L-serine biosynthesis in Quercus lobata

Class: Amino-acid biosynthesis. Proteins placed by automatic annotation (unreviewed entries).

Sub-pathway: L-serine from 3-phospho-D-glycerate
Step 1 of 3: phosphoglycerate dehydrogenase (EC 1.1.1.95). Genes: LOC115974127 (A0A7N2KRZ6), LOC115989704 (A0A7N2LUJ9), LOC115969319 (A0A7N2MWM7)
  (2R)-3-phosphoglycerate + NAD(+) = 3-phosphooxypyruvate + NADH + H(+) [RHEA:12641]
Step 2 of 3: phosphoserine transaminase (EC 2.6.1.52). Genes: QL06p052757 (A0A7N2M113)
  O-phospho-L-serine + 2-oxoglutarate = 3-phosphooxypyruvate + L-glutamate [RHEA:14329]
Step 2 of 3: phosphoserine transaminase (EC 2.6.1.52). Genes: LOC115995368 (A0A7N2M0C0), LOC115950715 (A0A7N2M1B7), QL06p052753 (A0A7N2M1M5), QL06p053814 (A0A7N2M2M9)
  O-phospho-L-serine + 2-oxoglutarate = 3-phosphooxypyruvate + L-glutamate [RHEA:14329]
  4-(phosphooxy)-L-threonine + 2-oxoglutarate = (R)-3-hydroxy-2-oxo-4-phosphooxybutanoate + L-glutamate [RHEA:16573]
Step 3 of 3: phosphoserine phosphatase (EC 3.1.3.3). Genes: LOC115963930 (A0A7N2MQN0)
  O-phospho-L-serine + H2O = L-serine + phosphate [RHEA:21208]
